A KEGG organism pathway
Organism: Breznakiella homolactica (Prokaryotes > Bacteria > Spirochaetota > Breznakiella)
Genes are placed on KEGG's reference pathway by orthology. The organism may not use every step.

## Reactions
- 2-Hydroxy-2,4-pentadienoate => 4-Hydroxy-2-oxopentanoate. 2-Hydroxy-2,4-pentadienoate + H2O <=> 4-Hydroxy-2-oxopentanoate (R02601, EC 4.2.1.80). Catalysed by 2-keto-4-pentenoate hydratase: JFL75_08490.
- Acetaldehyde <=> Acetyl-CoA. Acetaldehyde + CoA + NAD+ <=> Acetyl-CoA + NADH + H+ (R00228, EC 1.2.1.10). Catalysed by acetaldehyde dehydrogenase: JFL75_08495.
- 2-Carboxy-2,5-dihydro-5-oxofuran-2-acetate <=> 2-Oxo-2,3-dihydrofuran-5-acetate. 2-Carboxy-2,5-dihydro-5-oxofuran-2-acetate <=> 2-Oxo-2,3-dihydrofuran-5-acetate + CO2 (R03470, EC 4.1.1.44). Catalysed by 4-carboxymuconolactone decarboxylase: JFL75_18245.
- Parapyruvate => Pyruvate. Parapyruvate <=> 2 Pyruvate (R00008, EC 4.1.3.17). Catalysed by 4-hydroxy-4-methyl-2-oxoglutarate aldolase: JFL75_03980.
- Glutaconyl-1-CoA => Crotonoyl-CoA. Glutaconyl-1-CoA <=> Crotonoyl-CoA + CO2 (R03028, EC 1.3.8.6, 7.2.4.5). Catalysed by carboxybiotin decarboxylase: JFL75_16390, JFL75_19260, JFL75_10335; glutaconyl-CoA/methylmalonyl-CoA decarboxylase subunit gamma: JFL75_16395.
- 4-Carboxy-4-hydroxy-2-oxoadipate <=> Oxaloacetate + Pyruvate (R00350, EC 4.1.3.17). Catalysed by 4-hydroxy-4-methyl-2-oxoglutarate aldolase: JFL75_03980.

This pathway is Benzoate degradation - Breznakiella homolactica.
KEGG pathway bhc00362
Class: Metabolism > Xenobiotics biodegradation and metabolism
